Organism: Legionella oakridgensis ATCC 33761 = DSM 21215. Proteins placed by automatic annotation (unreviewed entries).

Sub-pathway: protoheme from protoporphyrin-IX
Step 1 of 1: protoporphyrin ferrochelatase (EC 4.98.1.1); coproporphyrin ferrochelatase (EC 4.99.1.9). Genes: hemH (Loa_02409, W0BGW4)
  heme b + 2 H(+) = protoporphyrin IX + Fe(2+) [RHEA:22584]
  Fe-coproporphyrin III + 2 H(+) = coproporphyrin III + Fe(2+) [RHEA:49572]

Not placed at a step:
Other members. Genes: Loa_00493 (W0BCB4)

Pathway: protoheme biosynthesis (porphyrin-containing compound metabolism) in Legionella oakridgensis ATCC 33761 = DSM 21215.
